Pathway: Arabinogalactan biosynthesis - Mycobacterium - Mycolicibacterium diernhoferi
KEGG pathway mdf00572
Organism: Mycolicibacterium diernhoferi (Prokaryotes > Bacteria > Actinomycetota > Mycolicibacterium)
Genes are placed on KEGG's reference pathway by orthology. The organism may not use every step.
Class: Metabolism > Glycan biosynthesis and metabolism

[Galactofuranan biosynthesis, decaprenyl phosphate + UDP-GlcNAc (+ dTDP-Rha/UDP-Galf) => GL-5 (module M00888, complete in this genome)]
1) Decaprenol phosphate + UDP-N-acetyl-D-glucosamine => GlcNAc-pyrophosphoryldecaprenol. UDP-N-acetyl-D-glucosamine + Decaprenol phosphate <=> UMP + GlcNAc-pyrophosphoryldecaprenol (R12075, EC 2.7.8.35). Catalysed by UDP-GlcNAc:undecaprenyl-phosphate/decaprenyl-phosphate GlcNAc-1-phosphate transferase: K0O62_21165.
2) GlcNAc-pyrophosphoryldecaprenol + dTDP-L-rhamnose => Rhamnosyl-N-acetyl-glucosaminyl-decaprenyl diphosphate. dTDP-L-rhamnose + GlcNAc-pyrophosphoryldecaprenol <=> dTDP + Rhamnosyl-N-acetyl-glucosaminyl-decaprenyl diphosphate (R12077, EC 2.4.1.289). Catalysed by N-acetylglucosaminyl-diphospho-decaprenol L-rhamnosyltransferase: K0O62_07945.
3) Rhamnosyl-N-acetyl-glucosaminyl-decaprenyl diphosphate + UDP-alpha-D-galactofuranose => Glycolipid 3. UDP-alpha-D-galactofuranose + Rhamnosyl-N-acetyl-glucosaminyl-decaprenyl diphosphate <=> UDP + Glycolipid 3 (R12078, EC 2.4.1.287). Catalysed by rhamnopyranosyl-N-acetylglucosaminyl-diphospho-decaprenol beta-1,3/1,4-galactofuranosyltransferase: K0O62_27495.
4) Glycolipid 3 => Glycolipid 4. UDP-alpha-D-galactofuranose + Glycolipid 3 <=> UDP + Glycolipid 4 (R12079, EC 2.4.1.287). Catalysed by rhamnopyranosyl-N-acetylglucosaminyl-diphospho-decaprenol beta-1,3/1,4-galactofuranosyltransferase: K0O62_27495.
5) Glycolipid 4 => Glycolipid 5. UDP-alpha-D-galactofuranose + Glycolipid 4 <=> UDP + Glycolipid 5 (R12080, EC 2.4.1.288). Catalysed by galactofuranosylgalactofuranosylrhamnosyl-N-acetylglucosaminyl-diphospho-decaprenol beta-1,5/1,6-galactofuranosyltransferase: K0O62_27670.

[Further reactions]
* AGP + Trehalose monomycolate => mAGP. Trehalose monomycolate + AGP <=> alpha,alpha-Trehalose + mAGP (R13278, EC 2.3.1.-). Catalysed by diacylglycerol O-acyltransferase / trehalose O-mycolyltransferase / mycolyltransferase Ag85: K0O62_04740, K0O62_09050, K0O62_11865, K0O62_15325, K0O62_15710, K0O62_27645, K0O62_27650.

[Other genes on the map]
* K0O62_27570: galactan 5-O-arabinofuranosyltransferase [K13686; EC 2.4.2.46]
* K0O62_27655: hypothetical protein [K13687; EC 2.4.2.-]
* aftC (K0O62_12535): arabinofuranan 3-O-arabinosyltransferase [K16647; EC 2.4.2.47]
* K0O62_27590: arabinosyltransferase domain-containing protein [K11385; EC 2.4.2.-]
* K0O62_27595: arabinosyltransferase domain-containing protein [K11386; EC 2.4.2.-]
* K0O62_01975: alpha-(1->3)-arabinofuranosyltransferase [K16648; EC 2.4.2.-]
* K0O62_07930: LCP family protein [K27775]

[Modules complete in this genome]
* Galactofuranan biosynthesis, decaprenyl phosphate + UDP-GlcNAc (+ dTDP-Rha/UDP-Galf) => GL-5 (M00888)
